Organism: Sphingobium xenophagum. Proteins placed by automatic annotation (unreviewed entries).

Sub-pathway: spermidine from putrescine
Step 1 of 1: spermidine synthase (EC 2.5.1.16). Genes: speE (MBESOW_P3369, A0A401J692)
  S-adenosyl 3-(methylsulfanyl)propylamine + putrescine = S-methyl-5'-thioadenosine + spermidine + H(+) [RHEA:12721]

Pathway: spermidine biosynthesis (amine and polyamine biosynthesis) in Sphingobium xenophagum.
